Fatty acid metabolism in Ictalurus punctatus

Class: Lipid metabolism. Proteins placed by automatic annotation (unreviewed entries).

Member: palmitoyl-CoA hydrolase (EC 3.1.2.2). Genes: acot11a (A0A2D0T7T0)
  hexadecanoyl-CoA + H2O = hexadecanoate + CoA + H(+) [RHEA:16645]
  tetradecanoyl-CoA + H2O = tetradecanoate + CoA + H(+) [RHEA:40119]
  dodecanoyl-CoA + H2O = dodecanoate + CoA + H(+) [RHEA:30135]
  butanoyl-CoA + H2O = butanoate + CoA + H(+) [RHEA:40111]
Other members. Genes: TM189 (E3TE06), peds1 (A0A2D0PG50), si:ch211-212o1.2 (A0A2D0QSF1)
